One subsystem of AGORA2 Brachyspira pilosicoli WesB, a genome-scale metabolic model of Brachyspira pilosicoli WesB, version 2.01: 7 reactions and 4 genes.

reaction | equation | compartment | EC | gene rule | PMID
2-hydroxyglutarate dehydrogenase | 2-Oxoglutarate + H+ + NADH <=> 2-hydroxyglutarate + NAD+ | cytosol | 1.1.99.2 | WP_014933306.1 | -
acyl-CoA dehydrogenase (butanoyl-CoA) | crotonoyl-CoA(4-) + H+ + NADH => Butanoyl-CoA + NAD+ | cytosol | - | WESB_RS11900 | -
Butyryl-CoA:acetate CoA-transferase | Acetate + Butanoyl-CoA => Acetyl-CoA + Butyrate | cytosol | 2.8.3.8 | - | -
Conversion of crotonoyl-CoA to butyryl-CoA by Bcd-Etf complex | crotonoyl-CoA(4-) + Oxidized ferredoxin + 2 H+ + 2 NADH <=> Butanoyl-CoA + Reduced ferredoxin + 2 NAD+ | cytosol | - | - | -
Ferredoxin:NAD oxidoreductase, generating a proton motive force, periplasmatic | Reduced ferredoxin [cytosol] + NAD+ [cytosol] <=> Oxidized ferredoxin [cytosol] + H+ [periplasm] + NADH [cytosol] | several | - | - | -
acetoacetyl-CoA reductase reversible | Acetoacetyl-CoA + H+ + NADPH => (S)-3-hydroxybutanoyl-CoA(4-) + NADP+ | cytosol | - | (WP_013243660.1 or WESB_RS10095) or (WESB_RS10095 or WP_013243660.1) | -
(S)-3-Hydroxybutanoyl-coa[c] 3-epimerase | (S)-3-hydroxybutanoyl-CoA(4-) <=> (R)-3-hydroxybutanoyl-CoA(4-) | cytosol | 5.1.2.3 | - | -

Subsystem: Butanoate metabolism